RNA processing > mRNA silencing
Miscanthus sinensis, MapMan bin assignment (PLAZA 5.0)

Identifier: 16.9
Parent bin: RNA processing
Child terms with annotated genes: RNA processing > mRNA silencing > transacting siRNA pathway (10); RNA processing > mRNA silencing > miRNA pathway (42); RNA processing > mRNA silencing > miRNA/siRNA methyltransferase (HEN1) (2)

RNA processing > mRNA silencing > transacting siRNA pathway (10):
MisinT580200 Misin06G153500 Misin07G138800 Misin08G222800 Misin07G428700 Misin04G190200 Misin18G211700 Misin11G138200 Misin12G144700 Misin05G158000

RNA processing > mRNA silencing > miRNA pathway (42):
- Misin08G039000
- Misin18G139500
- Misin02G152300
- Misin05G340400
- Misin07G039600
- Misin01G451500
- Misin07G241900
- Misin14G015500
- MisinT196600
- Misin19G139900
- MisinT040300
- MisinT169200
- MisinT508900
- Misin05G340600
- Misin17G003900
- Misin07G502100
- Misin19G169800
- Misin12G252200
- MisinT076700
- Misin06G145900
- MisinT232600
- Misin02G493200
- MisinT016500
- Misin01G152000
- MisinT017800
- Misin18G094500
- Misin02G237000
- Misin18G279300
- Misin17G106100
- Misin05G153000
- Misin16G179900
- Misin01G241900
- Misin18G181500
- Misin19G274500
- Misin06G321100
- Misin17G180500
- Misin08G301400
- Misin19G093300
- Misin02G451100
- Misin15G031500
- Misin16G111000
- Misin11G197400

RNA processing > mRNA silencing > miRNA/siRNA methyltransferase (HEN1) (2):
- Misin03G005100
- Misin03G006600
